Organism: Solanum tuberosum. PlantSEED functional roles with their genes and reactions; genes were assigned by protein similarity to curated Arabidopsis enzymes.

Alternative oxidase, ubiquinol oxidase (EC 1.10.3.11)
  genes: PGSC0003DMP400022226, PGSC0003DMP400032207
  O2 [inside] + 4 H+ [inside] + 2 Ubiquinol-8 [inside] => 2 H2O [inside] + 4 H+ [outside] + 2 Ubiquinone-8 [inside]

PlantSEED subsystem: Quinol oxidases (mitochondrial).
Class: Energy